L-tryptophan degradation via kynurenine pathway in Nocardioides kongjuensis

Class: Amino-acid degradation. Proteins placed by automatic annotation (unreviewed entries).

Sub-pathway: L-kynurenine from L-tryptophan
Step 1 of 2: tryptophan 2,3-dioxygenase (EC 1.13.11.11). Genes: kynA (BJ958_000301, A0A852RBT5)
  L-tryptophan + O2 = N-formyl-L-kynurenine [RHEA:24536]
